A KEGG organism pathway
Organism: Halorhabdus tiamatea (Prokaryotes > Archaea > Methanobacteriota > Halorhabdus)
The steps and any description are KEGG's general ones. This genome's genes are matched to them by orthology.
Only part of this genome's gene assignments is listed here.

Reactions:
  3-Ketoglutaryl-[acp] methyl ester => 3-Hydroxyglutaryl-[acp] methyl ester. 3-Ketoglutaryl-[acp] methyl ester + NADPH + H+ <=> 3-Hydroxyglutaryl-[acp] methyl ester + NADP+ (R10116, EC 1.1.1.100). Catalysed by 3-oxoacyl-[acyl-carrier protein] reductase: HTIA_0504.
  3-Ketopimeloyl-[acp] methyl ester => 3-Hydroxypimeloyl-[acp] methyl ester. 3-Ketopimeloyl-[acp] methyl ester + NADPH + H+ <=> 3-Hydroxypimeloyl-[acp] methyl ester + NADP+ (R10120, EC 1.1.1.100). Catalysed by 3-oxoacyl-[acyl-carrier protein] reductase: HTIA_0504.

Name of this pathway: Biotin metabolism - Halorhabdus tiamatea
KEGG pathway hti00780
Class: Metabolism > Metabolism of cofactors and vitamins
